L-proline degradation into L-glutamate in Macaca mulatta

Class: Amino-acid degradation. Proteins placed by automatic annotation (unreviewed entries).

Sub-pathway: L-glutamate from L-proline
Step 2 of 2: L-glutamate gamma-semialdehyde dehydrogenase (EC 1.2.1.88). Genes: ALDH4A1 (F7FP82)
  L-glutamate 5-semialdehyde + NAD(+) + H2O = L-glutamate + NADH + 2 H(+) [RHEA:30235]

Not placed at a step:
Other members. Genes: ALDH4A1 (H9EVN9)
